D-Amino acid metabolism - Pectobacterium wasabiae
KEGG pathway pws00470
Organism: Pectobacterium wasabiae (Prokaryotes > Bacteria > Enterobacteria > Pectobacterium)
The steps and any description are KEGG's general ones. This genome's genes are matched to them by orthology.
Class: Metabolism > Metabolism of other amino acids

Reactions
  D-Ornithine <=> 5-Amino-2-oxopentanoic acid. D-Ornithine + 2-Oxo acid <=> 5-Amino-2-oxopentanoic acid + D-Amino acid (R02459, EC 2.6.1.21). Catalysed by D-alanine transaminase: A7983_01405.
  D-Arginine <=> 5-Guanidino-2-oxopentanoate. D-Arginine + 2-Oxo acid <=> 5-Guanidino-2-oxopentanoate + D-Amino acid (R02924, EC 2.6.1.21). Catalysed by D-alanine transaminase: A7983_01405.
  L-Arginine <=> D-Arginine (R00567, EC 5.1.1.10). Catalysed by amino-acid racemase: A7983_14910.
  L-Alanine <=> D-Alanine (R00401, EC 5.1.1.1). Catalysed by alanine racemase: A7983_03325.
  D-Alanine <=> Pyruvate. D-Alanine + 2-Oxoglutarate <=> Pyruvate + D-Glutamate (R01148, EC 2.6.1.21). Catalysed by D-alanine transaminase: A7983_01405.
  D-Alanine => D-Alanyl-D-alanine. ATP + 2 D-Alanine <=> ADP + Orthophosphate + D-Alanyl-D-alanine (R01150, EC 6.3.2.4). Catalysed by D-alanine-D-alanine ligase: ddl (A7983_03910).
  D-Alanine <=> Pyruvate. D-Amino acid + Pyruvate <=> 2-Oxo acid + D-Alanine (R01344, EC 2.6.1.21). Catalysed by D-alanine transaminase: A7983_01405.
  D-Alanine => O-D-Alanyl-poly(ribitol phosphate). ATP + D-Alanine + Poly(ribitol phosphate) <=> AMP + Diphosphate + O-D-Alanyl-poly(ribitol phosphate) (R02718, EC 6.1.1.13). Catalysed by D-alanine--poly(phosphoribitol) ligase subunit 1: A7983_01490; D-alanine--poly(phosphoribitol) ligase subunit 2: A7983_01485.
  L-Aspartate <=> D-Aspartate (R00491, EC 5.1.1.13). Catalysed by aspartate racemase: A7983_22490, A7983_22615.
  L-Glutamine <=> D-Glutamine (R00579, EC 5.1.1.10). Catalysed by amino-acid racemase: A7983_14910.
  D-Glutamate => UDP-N-acetylmuramoyl-L-alanyl-D-glutamate. ATP + UDP-N-acetylmuramoyl-L-alanine + D-Glutamate <=> ADP + Orthophosphate + UDP-N-acetylmuramoyl-L-alanyl-D-glutamate (R02783, EC 6.3.2.9). Catalysed by UDP-N-acetylmuramoylalanine--D-glutamate ligase: murD (A7983_03930).
  N-Acetyl-D-glutamate <=> N-Acetyl-L-glutamate (R13097, EC 5.1.1.25). Catalysed by L-Ala-D/L-Glu epimerase / N-acetyl-D-glutamate racemase: A7983_08570, A7983_01400.
  L-Glutamate <=> D-Glutamate (R00260, EC 5.1.1.3). Catalysed by glutamate racemase: A7983_06510.
  L-Serine <=> D-Serine (R00589, EC 5.1.1.10). Catalysed by amino-acid racemase: A7983_14910.
  L-Ornithine <=> D-Ornithine (R00672, EC 5.1.1.10). Catalysed by amino-acid racemase: A7983_14910.
  D-Phenylalanine => Phenylpyruvate. D-Phenylalanine + H2O + Quinone <=> Phenylpyruvate + Ammonia + Hydroquinone (R01374, EC 1.4.5.1). Catalysed by D-amino-acid dehydrogenase: A7983_18635.
  D-Phenylalanine <=> Phenylpyruvate. D-Phenylalanine + 2-Oxoglutarate <=> Phenylpyruvate + D-Glutamate (R01582, EC 2.6.1.21). Catalysed by D-alanine transaminase: A7983_01405.
  L-Cysteine <=> D-Cysteine (R00903, EC 5.1.1.10). Catalysed by amino-acid racemase: A7983_14910.
  LL-2,6-Diaminoheptanedioate <=> meso-2,6-Diaminoheptanedioate (R02735, EC 5.1.1.7). Catalysed by diaminopimelate epimerase: A7983_05950.
  meso-2,6-Diaminoheptanedioate => L-Lysine. meso-2,6-Diaminoheptanedioate <=> L-Lysine + CO2 (R00451, EC 4.1.1.20). Catalysed by diaminopimelate decarboxylase: A7983_03215.
  L-Lysine <=> D-Lysine (R00460, EC 5.1.1.10). Catalysed by amino-acid racemase: A7983_14910.
  D-Lysine => 6-Amino-2-oxohexanoate. D-Lysine + 2-Oxo acid <=> 6-Amino-2-oxohexanoate + D-Amino acid (R02851, EC 2.6.1.21). Catalysed by D-alanine transaminase: A7983_01405.
